# Vesicle trafficking > endocytic trafficking > ubiquitylated cargo adaptation > ubiquitin adaptor protein (TOL)

Organism: Salvia bowleyana
Source: MapMan bin assignment (PLAZA 5.0)

Genes assigned to this bin (8):
SalBow4G1469 SalBow4G0769 SalBow2G1558 SalBow4G2007 SalBow4G1676 SalBow1G0030 SalBow7G0790 SalBow2G1402

Identifier: 22.4.3.1
Parent bin: Vesicle trafficking > endocytic trafficking > ubiquitylated cargo adaptation
